PpGpp biosynthesis in Paenisporosarcina antarctica

Class: Purine metabolism. Proteins placed by automatic annotation (unreviewed entries).

Sub-pathway: ppGpp from GTP
Step 1 of 2: GTP diphosphokinase (EC 2.7.6.5). Genes: E2636_06580 (A0A4P6ZZ36)
  GTP + ATP = guanosine 3'-diphosphate 5'-triphosphate + AMP [RHEA:22088]

Not placed at a step:
Other members. Genes: E2636_11315 (A0A4V1AN65)
